Pathway: Valine, leucine and isoleucine biosynthesis - Brucella pinnipedialis B2/94
KEGG pathway bpp00290
Organism: Brucella pinnipedialis B2/94 (Prokaryotes > Bacteria > Alphaproteobacteria > Brucella)
Genes are placed on KEGG's reference pathway by orthology. The organism may not use every step.
Class: Metabolism > Amino acid metabolism

[Valine/isoleucine biosynthesis, pyruvate => valine / 2-oxobutanoate => isoleucine (module M00019, complete in this genome)]
1) Pyruvate => (S)-2-Acetolactate. (S)-2-Acetolactate + CO2 <=> 2 Pyruvate (R00226, EC 2.2.1.6). Catalysed by acetolactate synthase I/II/III large subunit: ilvB (BPI_I1440), BPI_II1001, BPI_II558; acetolactate synthase I/III small subunit: ilvN (BPI_I1439).
2) (S)-2-Acetolactate <=> 3-Hydroxy-3-methyl-2-oxobutanoic acid (R05071, EC 1.1.1.86). Catalysed by ketol-acid reductoisomerase: ilvC (BPI_I1430).
3) 3-Hydroxy-3-methyl-2-oxobutanoic acid <=> (R)-2,3-Dihydroxy-3-methylbutanoate. (R)-2,3-Dihydroxy-3-methylbutanoate + NADP+ <=> 3-Hydroxy-3-methyl-2-oxobutanoic acid + NADPH + H+ (R04440, EC 1.1.1.86). Catalysed by ketol-acid reductoisomerase: ilvC.
Alternative to steps 2-3: (S)-2-Acetolactate => (R)-2,3-Dihydroxy-3-methylbutanoate. (R)-2,3-Dihydroxy-3-methylbutanoate + NADP+ <=> (S)-2-Acetolactate + NADPH + H+ (R04439, EC 1.1.1.86). Catalysed by ketol-acid reductoisomerase: ilvC.
4) (R)-2,3-Dihydroxy-3-methylbutanoate => 3-Methyl-2-oxobutanoic acid. (R)-2,3-Dihydroxy-3-methylbutanoate <=> 3-Methyl-2-oxobutanoic acid + H2O (R04441, EC 4.2.1.9). Catalysed by dihydroxy-acid dehydratase: ilvD (BPI_I100).
5) 3-Methyl-2-oxobutanoic acid => L-Valine. L-Valine + 2-Oxoglutarate <=> 3-Methyl-2-oxobutanoic acid + L-Glutamate (R01214, EC 2.6.1.42). Catalysed by branched-chain amino acid aminotransferase: BPI_II724.
6) New starting compound: 2-Oxobutanoate => (S)-2-Aceto-2-hydroxybutanoate. Pyruvate + 2-Oxobutanoate <=> (S)-2-Aceto-2-hydroxybutanoate + CO2 (R08648, EC 2.2.1.6). Catalysed by acetolactate synthase I/II/III large subunit: ilvB, BPI_II1001, BPI_II558; acetolactate synthase I/III small subunit: ilvN.
7) (S)-2-Aceto-2-hydroxybutanoate <=> (R)-3-Hydroxy-3-methyl-2-oxopentanoate (R05069, EC 1.1.1.86). Catalysed by ketol-acid reductoisomerase: ilvC.
8) (R)-3-Hydroxy-3-methyl-2-oxopentanoate <=> (R)-2,3-Dihydroxy-3-methylpentanoate. (R)-2,3-Dihydroxy-3-methylpentanoate + NADP+ <=> (R)-3-Hydroxy-3-methyl-2-oxopentanoate + NADPH + H+ (R05068, EC 1.1.1.86). Catalysed by ketol-acid reductoisomerase: ilvC.
9) (R)-2,3-Dihydroxy-3-methylpentanoate => (S)-3-Methyl-2-oxopentanoic acid. (R)-2,3-Dihydroxy-3-methylpentanoate <=> (S)-3-Methyl-2-oxopentanoic acid + H2O (R05070, EC 4.2.1.9). Catalysed by dihydroxy-acid dehydratase: ilvD.
10) (S)-3-Methyl-2-oxopentanoic acid => L-Isoleucine. L-Isoleucine + 2-Oxoglutarate <=> (S)-3-Methyl-2-oxopentanoic acid + L-Glutamate (R02199, EC 2.6.1.42). Catalysed by branched-chain amino acid aminotransferase: BPI_II724.

[Leucine biosynthesis, 2-oxoisovalerate => 2-oxoisocaproate (module M00432, complete in this genome)]
1) 3-Methyl-2-oxobutanoic acid + Acetyl-CoA => alpha-Isopropylmalate. alpha-Isopropylmalate + CoA <=> Acetyl-CoA + 3-Methyl-2-oxobutanoic acid + H2O (R01213, EC 2.3.3.13). Catalysed by 2-isopropylmalate synthase: leuA (BPI_I1620), BPI_I711.
2) alpha-Isopropylmalate <=> (2R,3S)-3-Isopropylmalate. alpha-Isopropylmalate <=> 2-Isopropylmaleate + H2O (R03968, EC 4.2.1.33). Catalysed by 3-isopropylmalate/(R)-2-methylmalate dehydratase large subunit: leuC (BPI_I1965); 3-isopropylmalate/(R)-2-methylmalate dehydratase small subunit: leuD (BPI_II939). Then: (2R,3S)-3-Isopropylmalate <=> 2-Isopropylmaleate + H2O (R04001, EC 4.2.1.33). Catalysed by 3-isopropylmalate/(R)-2-methylmalate dehydratase large subunit: leuC; 3-isopropylmalate/(R)-2-methylmalate dehydratase small subunit: leuD.
3) (2R,3S)-3-Isopropylmalate => 4-Methyl-2-oxopentanoate. (2R,3S)-3-Isopropylmalate + NAD+ <=> (2S)-2-Isopropyl-3-oxosuccinate + NADH + H+ (R04426, EC 1.1.1.85). Catalysed by 3-isopropylmalate dehydrogenase: leuB (BPI_II946). Then: 4-Methyl-2-oxopentanoate + CO2 <=> (2S)-2-Isopropyl-3-oxosuccinate (R01652). Non-enzymatic.

[Isoleucine biosynthesis, pyruvate => 2-oxobutanoate (module M00535, partly present)]
1) Pyruvate => (R)-2-Methylmalate. Reaction R07399. No gene is listed for this step.
2) (R)-2-Methylmalate => 2-Methylmaleate. (R)-2-Methylmalate <=> 2-Methylmaleate + H2O (R03896, EC 4.2.1.35). Catalysed by 3-isopropylmalate/(R)-2-methylmalate dehydratase large subunit: leuC; 3-isopropylmalate/(R)-2-methylmalate dehydratase small subunit: leuD.
3) 2-Methylmaleate => D-erythro-3-Methylmalate. 2-Methylmaleate + H2O <=> D-erythro-3-Methylmalate (R03898, EC 4.2.1.35). Catalysed by 3-isopropylmalate/(R)-2-methylmalate dehydratase large subunit: leuC; 3-isopropylmalate/(R)-2-methylmalate dehydratase small subunit: leuD.
4) D-erythro-3-Methylmalate => 2-Oxobutanoate. 2-Oxobutanoate + CO2 + NADH + H+ <=> D-erythro-3-Methylmalate + NAD+ (R00994, EC 1.1.1.85). Catalysed by 3-isopropylmalate dehydrogenase: leuB.

[Further reactions]
L-Threonine => 2-Oxobutanoate. L-Threonine <=> 2-Oxobutanoate + Ammonia (R00996, EC 4.3.1.19). Catalysed by threonine dehydratase: BPI_I1094.
L-Leucine <=> 4-Methyl-2-oxopentanoate. L-Leucine + 2-Oxoglutarate <=> 4-Methyl-2-oxopentanoate + L-Glutamate (R01090, EC 2.6.1.42). Catalysed by branched-chain amino acid aminotransferase: BPI_II724.

[Modules complete in this genome]
Valine/isoleucine biosynthesis, pyruvate => valine / 2-oxobutanoate => isoleucine (M00019)
Isoleucine biosynthesis, threonine => 2-oxobutanoate => isoleucine (M00570)
Leucine biosynthesis, 2-oxoisovalerate => 2-oxoisocaproate (M00432)
